# Secondary metabolism > phenolics > flavonoid biosynthesis > polyketide/acetate pathway > 3-ketoacyl-CoA thiolase (KAT)

Organism: Vanilla planifolia
Source: MapMan bin assignment (PLAZA 5.0)

Genes assigned to this bin (2):
- HPP92_025959
- HPP92_020759

Identifier: 9.2.2.1.3
Parent bin: Secondary metabolism > phenolics > flavonoid biosynthesis > polyketide/acetate pathway
